Organism: Desulforapulum autotrophicum HRM2. Proteins placed by automatic annotation (unreviewed entries).

Other members. Genes: phaE (HRM2_42090, C0QD33), phaC (HRM2_42100, C0QD34)

Pathway: poly-(R)-3-hydroxybutanoate biosynthesis (biopolymer metabolism) in Desulforapulum autotrophicum HRM2.
